Organism: Eikenella corrodens CC92I. Proteins placed by automatic annotation (unreviewed entries).

Sub-pathway: D-ribose 5-phosphate from D-ribulose 5-phosphate (non-oxidative stage)
Step 1 of 1: ribose-5-phosphate isomerase (EC 5.3.1.6). Genes: rpiA (HMPREF1177_00409, V7IFM0)
  aldehydo-D-ribose 5-phosphate = D-ribulose 5-phosphate [RHEA:14657]

Sub-pathway: D-glyceraldehyde 3-phosphate and beta-D-fructose 6-phosphate from D-ribose 5-phosphate and D-xylulose 5-phosphate (non-oxidative stage)
Step 2 of 3: transaldolase (EC 2.2.1.2). Genes: tal (HMPREF1177_00520, V7IEA3)
  D-sedoheptulose 7-phosphate + D-glyceraldehyde 3-phosphate = D-erythrose 4-phosphate + beta-D-fructose 6-phosphate [RHEA:17053]

Sub-pathway: D-ribulose 5-phosphate from D-glucose 6-phosphate (oxidative stage)
Step 1 of 3: glucose-6-phosphate dehydrogenase (NADP(+)) (EC 1.1.1.49); glucose-6-phosphate dehydrogenase [NAD(P)(+)] (EC 1.1.1.363). Genes: zwf (HMPREF1177_01782, V7ICD3)
  D-glucose 6-phosphate + NADP(+) = 6-phospho-D-glucono-1,5-lactone + NADPH + H(+) [RHEA:15841]
Step 2 of 3: 6-phosphogluconolactonase (EC 3.1.1.31). Genes: pgl (HMPREF1177_01581, V7IC34)
  6-phospho-D-glucono-1,5-lactone + H2O = 6-phospho-D-gluconate + H(+) [RHEA:12556]
Step 3 of 3: phosphogluconate dehydrogenase (NADP(+)-dependent, decarboxylating) (EC 1.1.1.44). Genes: HMPREF1177_01450 (V7ID60)
  6-phospho-D-gluconate + NADP(+) = D-ribulose 5-phosphate + CO2 + NADPH [RHEA:10116]

Pathway: pentose phosphate pathway (carbohydrate degradation) in Eikenella corrodens CC92I.
